# Vitamin B6 metabolism - Exiguobacterium aurantiacum
KEGG pathway eaur00750
Organism: Exiguobacterium aurantiacum (Prokaryotes > Bacteria > Bacilli > Exiguobacterium)
Derived from the reference map by orthology, which does not show that the pathway is active here.
Class: Metabolism > Metabolism of cofactors and vitamins

## Reactions
2-Oxo-3-hydroxy-4-phosphobutanoate <=> O-Phospho-4-hydroxy-L-threonine. O-Phospho-4-hydroxy-L-threonine + 2-Oxoglutarate <=> 2-Oxo-3-hydroxy-4-phosphobutanoate + L-Glutamate (R05085, EC 2.6.1.52). Catalysed by phosphoserine aminotransferase: serC (NMQ00_06040).
D-Ribose 5-phosphate + D-Glyceraldehyde 3-phosphate + L-Glutamine => Pyridoxal phosphate. D-Ribose 5-phosphate + D-Glyceraldehyde 3-phosphate + L-Glutamine <=> Pyridoxal phosphate + L-Glutamate + 3 H2O + Orthophosphate (R10089, EC 4.3.3.6). Catalysed by pyridoxal 5'-phosphate synthase pdxS subunit: pdxS (NMQ00_00075); pyridoxal 5'-phosphate synthase pdxT subunit: pdxT (NMQ00_00080).
Pyridoxal => Pyridoxal phosphate. ATP + Pyridoxal <=> ADP + Pyridoxal phosphate (R00174, EC 2.7.1.35). Catalysed by pyridoxine kinase: pdxK (NMQ00_14440).
Pyridoxine => Pyridoxine phosphate. ATP + Pyridoxine <=> ADP + Pyridoxine phosphate (R01909, EC 2.7.1.35). Catalysed by pyridoxine kinase: pdxK.
Pyridoxamine => Pyridoxamine phosphate. ATP + Pyridoxamine <=> ADP + Pyridoxamine phosphate (R02493, EC 2.7.1.35). Catalysed by pyridoxine kinase: pdxK.

## Modules complete in this genome
Pyridoxal phosphate biosynthesis, R5P + glyceraldehyde-3P + glutamine => pyridoxal-P (M00916)
